Organism: Adhaeribacter rhizoryzae. Proteins placed by automatic annotation (unreviewed entries).

Sub-pathway: malonyl-CoA from acetyl-CoA
Step 1 of 1: biotin carboxylase (EC 6.3.4.14). Genes: accC (F0145_05380, A0A5M6DKV5)
  N(6)-biotinyl-L-lysyl-[protein] + hydrogencarbonate + ATP = N(6)-carboxybiotinyl-L-lysyl-[protein] + ADP + phosphate + H(+) [RHEA:13501]
Step 1 of 1: acetyl-CoA carboxytransferase (EC 2.1.3.15). Genes: accD (F0145_17775, A0A5M6D8N5), accA (F0145_08435, A0A5M6DKF8)
  N(6)-carboxybiotinyl-L-lysyl-[protein] + acetyl-CoA = N(6)-biotinyl-L-lysyl-[protein] + malonyl-CoA [RHEA:54728]

Not placed at a step:
Other members. Genes: accC (F0145_07190, A0A5M6DJI5)

Pathway: malonyl-CoA biosynthesis (lipid metabolism) in Adhaeribacter rhizoryzae.
